Lipopolysaccharide biosynthesis in Edwardsiella tarda FL6-60

Class: Bacterial outer membrane biogenesis. Proteins placed by automatic annotation (unreviewed entries).

Member: 3-deoxy-manno-octulosonate-8-phosphatase (EC 3.1.3.45). Genes: ETAF_0452 (A0A0H3DQ33)
  3-deoxy-alpha-D-manno-2-octulosonate-8-phosphate + H2O = 3-deoxy-alpha-D-manno-oct-2-ulosonate + phosphate [RHEA:11500]
Member: 3-deoxy-8-phosphooctulonate synthase (EC 2.5.1.55). Genes: kdsA (ETAF_1305, A0A0H3DS76)
  D-arabinose 5-phosphate + phosphoenolpyruvate + H2O = 3-deoxy-alpha-D-manno-2-octulosonate-8-phosphate + phosphate [RHEA:14053]
Member: 3-deoxy-manno-octulosonate cytidylyltransferase (EC 2.7.7.38). Genes: kdsB (ETAF_1959, A0A0H3DRP2)
  3-deoxy-alpha-D-manno-oct-2-ulosonate + CTP = CMP-3-deoxy-beta-D-manno-octulosonate + diphosphate [RHEA:23448]
Member: UDP-4-amino-4-deoxy-L-arabinose formyltransferase (EC 2.1.2.13); UDP-glucuronic acid oxidase (UDP-4-keto-hexauronic acid decarboxylating) (EC 1.1.1.305). Genes: arnA (ETAF_1205, A0A0H3DRW9)
  UDP-4-amino-4-deoxy-beta-L-arabinose + (6R)-10-formyltetrahydrofolate = UDP-4-deoxy-4-formamido-beta-L-arabinose + (6S)-5,6,7,8-tetrahydrofolate + H(+) [RHEA:24706]
  UDP-alpha-D-glucuronate + NAD(+) = UDP-beta-L-threo-pentopyranos-4-ulose + CO2 + NADH [RHEA:24702]
Member: UDP-4-amino-4-deoxy-L-arabinose aminotransferase (EC 2.6.1.87). Genes: arnB (ETAF_1203, A0A0H3DPJ7)
  UDP-4-amino-4-deoxy-beta-L-arabinose + 2-oxoglutarate = UDP-beta-L-threo-pentopyranos-4-ulose + L-glutamate [RHEA:24710]
Member: undecaprenyl-phosphate 4-deoxy-4-formamido-L-arabinose transferase (EC 2.4.2.53). Genes: arnC (ETAF_1204, A0A0H3DPR3)
  UDP-4-deoxy-4-formamido-beta-L-arabinose + di-trans,octa-cis-undecaprenyl phosphate = 4-deoxy-4-formamido-alpha-L-arabinopyranosyl di-trans,octa-cis-undecaprenyl phosphate + UDP [RHEA:27722]
Member: 4-deoxy-4-formamido-L-arabinose-phosphoundecaprenol deformylase (EC 3.5.1.n3). Genes: arnD (ETAF_1206, A0A0H3DS74)
  4-deoxy-4-formamido-alpha-L-arabinopyranosyl di-trans,octa-cis-undecaprenyl phosphate + H2O = 4-amino-4-deoxy-alpha-L-arabinopyranosyl di-trans,octa-cis-undecaprenyl phosphate + formate [RHEA:27734]
Member: Kdo2-lipid IVA acyltransferase (EC 2.3.1.241). Genes: lpxL (ETAF_0421, A0A0H3DPU1)
  an alpha-Kdo-(2->4)-alpha-Kdo-(2->6)-lipid IVA + a fatty acyl-[ACP] = an alpha-Kdo-(2->4)-alpha-Kdo-(2->6)-(acyl)-lipid IVA + holo-[ACP] [RHEA:69396]
Member: acyl-Kdo2-lipid IVA acyltransferase (EC 2.3.1.243). Genes: lpxM (ETAF_1340, A0A0H3DSB3)
  an alpha-Kdo-(2->4)-alpha-Kdo-(2->6)-(acyl)-lipid IVA + a fatty acyl-[ACP] = an alpha-Kdo-(2->4)-alpha-Kdo-(2->6)-lipid A + holo-[ACP] [RHEA:69400]
Member: Kdo2-lipid IVA palmitoleoyltransferase (EC 2.3.1.242). Genes: lpxP (ETAF_2652, A0A0H3DXR5)
  an alpha-Kdo-(2->4)-alpha-Kdo-(2->6)-lipid IVA + a fatty acyl-[ACP] = an acyl-alpha-Kdo-(2->4)-alpha-Kdo-(2->6)-lipid IVA + holo-[ACP] [RHEA:74287]
Other members. Genes: arnE (ETAF_1208, A0A0H3DPK4), pmrM (ETAF_1209, A0A0H3DPR6)
